Organism: Adineta steineri. Proteins placed by automatic annotation (unreviewed entries).

Member: adrenodoxin-NADP(+) reductase (EC 1.18.1.6). Genes: QVE165_LOCUS14896 (A0A813ZM19)
  2 reduced [adrenodoxin] + NADP(+) + H(+) = 2 oxidized [adrenodoxin] + NADPH [RHEA:42312]

Pathway: cholesterol metabolism (steroid metabolism) in Adineta steineri.
